Nitrate reduction (assimilation) in Zemynaea arenosa

Class: Nitrogen metabolism. Proteins placed by automatic annotation (unreviewed entries).

Other members. Genes: nirB (E4L96_12495, A0A4Y9SG42)
